Gluconeogenesis in Lichenibacterium ramalinae

Class: Carbohydrate biosynthesis. Proteins placed by automatic annotation (unreviewed entries).

Member: glucose-6-phosphate isomerase (EC 5.3.1.9). Genes: pgi (D3272_08755, A0A4Q2RDZ5)
  alpha-D-glucose 6-phosphate = beta-D-fructose 6-phosphate [RHEA:11816]
Member: triose-phosphate isomerase (EC 5.3.1.1). Genes: tpiA (D3272_11425, A0A4Q2RCD5), D3272_11705 (A0A4Q2REE7)
  D-glyceraldehyde 3-phosphate = dihydroxyacetone phosphate [RHEA:18585]
